Organism: Candidatus Accumulibacter regalis. Proteins placed by automatic annotation (unreviewed entries).

Sub-pathway: glycolate from 2-phosphoglycolate
Step 1 of 1: phosphoglycolate phosphatase (EC 3.1.3.18). Genes: cbbZP (AW11_01948, A0A011QIH3)
  2-phosphoglycolate + H2O = glycolate + phosphate [RHEA:14369]

Pathway: glycolate biosynthesis (organic acid metabolism) in Candidatus Accumulibacter regalis.
